Photosynthesis > photophosphorylation > chlororespiration > NADH dehydrogenase-like (NDH) complex > lumen subcomplex L > component PnsL4
Eragrostis curvula, MapMan bin assignment (PLAZA 5.0)

Identifier: 1.1.8.1.4.4
Parent bin: Photosynthesis > photophosphorylation > chlororespiration > NADH dehydrogenase-like (NDH) complex > lumen subcomplex L

Genes assigned to this bin (1):
- EJB05_20047
